# Two-component system - Clavibacter phaseoli
KEGG pathway cpha02020
Organism: Clavibacter phaseoli (Prokaryotes > Bacteria > Actinomycetota > Clavibacter)
The steps and any description are KEGG's general ones. This genome's genes are matched to them by orthology.
Class: Environmental Information Processing > Signal transduction

Interactions and regulation (reference wiring, genes placed by orthology)
* Orthophosphate is linked to FGI33_11025 [phoR] (relation type not given).
* Orthophosphate is linked to FGI33_00830 [senX3] (relation type not given).
* FGI33_00830 [senX3] activates FGI33_00835 [regX3] by phosphorylation.
* FGI33_00835 [regX3] induces expression of phoA, FGI33_00770 [pstS] and FGI33_00830 [senX3].
* Potassium cation activates FGI33_14295 [kdpD].
* FGI33_14295 [kdpD] activates FGI33_14290 [kdpE] by phosphorylation.
* FGI33_14290 [kdpE] induces expression of kdpA, kdpB and kdpC.
* FGI33_08045 [mtrB] activates FGI33_08050 [mtrA] by phosphorylation.
* FGI33_08050 [mtrA] induces expression of dnaA.

Genes
* FGI33_11025: cell wall metabolism sensor histidine kinase WalK [K07636; EC 2.7.13.3]
* phoA (FGI33_02125): alkaline phosphatase [K01077; EC 3.1.3.1]
* FGI33_00830: two-component sensor histidine kinase [K07768; EC 2.7.13.3]
* FGI33_00835: response regulator transcription factor [K07776]
* FGI33_00770: phosphate ABC transporter substrate-binding protein PstS [K02040]
* FGI33_14295: sensor histidine kinase KdpD [K07646; EC 2.7.13.3]
* FGI33_14290: response regulator [K07667]
* kdpA (FGI33_14310): potassium-transporting ATPase subunit KdpA [K01546]
* kdpB (FGI33_14305): potassium-transporting ATPase subunit KdpB [K01547; EC 7.2.2.6]
* kdpC (FGI33_14300): potassium-transporting ATPase subunit KdpC [K01548]
* FGI33_04485: heme A synthase [K02259; EC 1.17.99.9]
* FGI33_06875: PDZ domain-containing protein [K08372; EC 3.4.21.-]
* FGI33_08045: HAMP domain-containing histidine kinase [K07654; EC 2.7.13.3]
* FGI33_08050: response regulator transcription factor [K07670]
* dnaA (FGI33_13135): chromosomal replication initiator protein DnaA [K02313]
* FGI33_08710: TadA family conjugal transfer-associated ATPase [K02283; EC 7.4.2.8]
* FGI33_06755: CpaF family protein [K02283; EC 7.4.2.8]
* FGI33_06750: type II secretion system protein F [K12510]
* FGI33_08705: pilus assembly protein [K12510]
* FGI33_06745: type II secretion system F family protein [K12511]
* glnA (FGI33_04970): type I glutamate--ammonia ligase [K01915; EC 6.3.1.2]
* glnA (FGI33_04980): type I glutamate--ammonia ligase [K01915; EC 6.3.1.2]
* FGI33_03690: cation:dicarboxylase symporter family transporter [K11103]
* glsA (FGI33_12950): glutaminase A [K01425; EC 3.5.1.2]
* FGI33_05520: cytochrome ubiquinol oxidase subunit I [K00425; EC 7.1.1.7]
* cydB (FGI33_05515): cytochrome d ubiquinol oxidase subunit II [K00426; EC 7.1.1.7]
* FGI33_13285: low molecular weight phosphotyrosine protein phosphatase [K25307; EC 3.1.3.48]
* FGI33_09785: low molecular weight phosphatase family protein [K25307; EC 3.1.3.48]
